Organism: Faecalibacter rhinopitheci. Proteins placed by automatic annotation (unreviewed entries).

Sub-pathway: FAD from FMN
Step 1 of 1: FAD synthase (EC 2.7.7.2); riboflavin kinase (EC 2.7.1.26). Genes: IM532_09355 (A0A8J7K4J2)
  FMN + ATP + H(+) = FAD + diphosphate [RHEA:17237]
  riboflavin + ATP = FMN + ADP + H(+) [RHEA:14357]

Pathway: FAD biosynthesis (cofactor biosynthesis) in Faecalibacter rhinopitheci.
